NAD(+) biosynthesis in Frankia alni ACN14a

Class: Cofactor biosynthesis. Proteins placed by automatic annotation (unreviewed entries).

Sub-pathway: NAD(+) from deamido-NAD(+) (L-Gln route)
Step 1 of 1: NAD(+) synthase (glutamine-hydrolyzing) (EC 6.3.5.1). Genes: nadE (FRAAL3251, Q0RKR0)
  deamido-NAD(+) + L-glutamine + ATP + H2O = L-glutamate + AMP + diphosphate + NAD(+) + H(+) [RHEA:24384]

Sub-pathway: iminoaspartate from L-aspartate (oxidase route)
Step 1 of 1: L-aspartate oxidase (EC 1.4.3.16). Genes: nadB (FRAAL6672, Q0RB92)
  L-aspartate + O2 = iminosuccinate + H2O2 [RHEA:25876]

Sub-pathway: nicotinate D-ribonucleotide from nicotinate
Step 1 of 1: nicotinate phosphoribosyltransferase (EC 6.3.4.21). Genes: FRAAL1493 (Q0RQM5)
  5-phospho-alpha-D-ribose 1-diphosphate + nicotinate + ATP + H2O = nicotinate beta-D-ribonucleotide + ADP + phosphate + diphosphate [RHEA:36163]

Sub-pathway: quinolinate from iminoaspartate
Step 1 of 1: quinolinate synthase (EC 2.5.1.72). Genes: nadA (FRAAL5128, Q0RFH5)
  iminosuccinate + dihydroxyacetone phosphate = quinolinate + phosphate + 2 H2O + H(+) [RHEA:25888]

Sub-pathway: nicotinate D-ribonucleotide from quinolinate
Step 1 of 1: nicotinate-nucleotide diphosphorylase (carboxylating) (EC 2.4.2.19). Genes: nadC (FRAAL6673, Q0RB91)
  nicotinate beta-D-ribonucleotide + CO2 + diphosphate = quinolinate + 5-phospho-alpha-D-ribose 1-diphosphate + 2 H(+) [RHEA:12733]
